A KEGG organism pathway
Organism: Maritalea myrionectae (Prokaryotes > Bacteria > Alphaproteobacteria > Maritalea)
Projected from a reference pathway through KEGG orthologs, so not all of it need apply to this organism.

Reaction sequence 1
Step 1: L-Aspartate => 4-Phospho-L-aspartate. ATP + L-Aspartate <=> ADP + 4-Phospho-L-aspartate (R00480, EC 2.7.2.4). Catalysed by aspartate kinase: MXMO3_00615.
Step 2: 4-Phospho-L-aspartate => L-Aspartate 4-semialdehyde. L-Aspartate 4-semialdehyde + Orthophosphate + NADP+ <=> 4-Phospho-L-aspartate + NADPH + H+ (R02291, EC 1.2.1.11). Catalysed by aspartate-semialdehyde dehydrogenase: MXMO3_00440.
Step 3: L-Aspartate 4-semialdehyde => (2S,4S)-4-Hydroxy-2,3,4,5-tetrahydrodipicolinate. L-Aspartate 4-semialdehyde + Pyruvate <=> (2S,4S)-4-Hydroxy-2,3,4,5-tetrahydrodipicolinate + H2O (R10147, EC 4.3.3.7). Catalysed by 4-hydroxy-tetrahydrodipicolinate synthase: MXMO3_00935, MXMO3_02309, MXMO3_03687.
Step 4: (2S,4S)-4-Hydroxy-2,3,4,5-tetrahydrodipicolinate => 2,3,4,5-Tetrahydrodipicolinate. 2,3,4,5-Tetrahydrodipicolinate + NAD+ + H2O <=> (2S,4S)-4-Hydroxy-2,3,4,5-tetrahydrodipicolinate + NADH + H+ (R04198, EC 1.17.1.8). Catalysed by 4-hydroxy-tetrahydrodipicolinate reductase: MXMO3_00262. Alternatively: 2,3,4,5-Tetrahydrodipicolinate + NADP+ + H2O <=> (2S,4S)-4-Hydroxy-2,3,4,5-tetrahydrodipicolinate + NADPH + H+ (R04199, EC 1.17.1.8). Catalysed by 4-hydroxy-tetrahydrodipicolinate reductase: MXMO3_00262.
Step 5: 2,3,4,5-Tetrahydrodipicolinate => N-Succinyl-2-L-amino-6-oxoheptanedioate. Succinyl-CoA + 2,3,4,5-Tetrahydrodipicolinate + H2O <=> CoA + N-Succinyl-2-L-amino-6-oxoheptanedioate (R04365, EC 2.3.1.117). Catalysed by 2,3,4,5-tetrahydropyridine-2,6-dicarboxylate N-succinyltransferase: MXMO3_03081.
Step 6: N-Succinyl-2-L-amino-6-oxoheptanedioate <=> N-Succinyl-LL-2,6-diaminoheptanedioate. N-Succinyl-LL-2,6-diaminoheptanedioate + 2-Oxoglutarate <=> N-Succinyl-2-L-amino-6-oxoheptanedioate + L-Glutamate (R04475, EC 2.6.1.17). Catalysed by acetylornithine/N-succinyldiaminopimelate aminotransferase: MXMO3_03008.
Step 7: N-Succinyl-LL-2,6-diaminoheptanedioate => LL-2,6-Diaminoheptanedioate. N-Succinyl-LL-2,6-diaminoheptanedioate + H2O <=> Succinate + LL-2,6-Diaminoheptanedioate (R02734, EC 3.5.1.18). Catalysed by succinyl-diaminopimelate desuccinylase: MXMO3_03082.
Step 8: LL-2,6-Diaminoheptanedioate <=> meso-2,6-Diaminoheptanedioate (R02735, EC 5.1.1.7). Catalysed by diaminopimelate epimerase: MXMO3_00332.
Step 9: meso-2,6-Diaminoheptanedioate => L-Lysine. meso-2,6-Diaminoheptanedioate <=> L-Lysine + CO2 (R00451, EC 4.1.1.20). Catalysed by diaminopimelate decarboxylase: MXMO3_00513.

Further reactions
- meso-2,6-Diaminoheptanedioate => UDP-N-acetylmuramoyl-L-alanyl-gamma-D-glutamyl-meso-2,6-diaminopimelate. ATP + UDP-N-acetylmuramoyl-L-alanyl-D-glutamate + meso-2,6-Diaminoheptanedioate <=> ADP + Orthophosphate + UDP-N-acetylmuramoyl-L-alanyl-gamma-D-glutamyl-meso-2,6-diaminopimelate (R02788, EC 6.3.2.13). Catalysed by UDP-N-acetylmuramoyl-L-alanyl-D-glutamate--2,6-diaminopimelate ligase: MXMO3_01419.
- UDP-N-acetylmuramoyl-L-alanyl-gamma-D-glutamyl-meso-2,6-diaminopimelate => UDP-N-acetylmuramoyl-L-alanyl-D-glutamyl-6-carboxy-L-lysyl-D-alanyl-D-alanine. ATP + UDP-N-acetylmuramoyl-L-alanyl-gamma-D-glutamyl-meso-2,6-diaminopimelate + D-Alanyl-D-alanine <=> ADP + Orthophosphate + UDP-N-acetylmuramoyl-L-alanyl-D-glutamyl-6-carboxy-L-lysyl-D-alanyl-D-alanine (R04617, EC 6.3.2.10). Catalysed by UDP-N-acetylmuramoyl-tripeptide--D-alanyl-D-alanine ligase: MXMO3_02904, MXMO3_01420.
- L-Homoserine <=> L-Aspartate 4-semialdehyde. L-Homoserine + NAD+ <=> L-Aspartate 4-semialdehyde + NADH + H+ (R01773, EC 1.1.1.3). Catalysed by homoserine dehydrogenase: MXMO3_02251.
- L-Homoserine <=> L-Aspartate 4-semialdehyde. L-Homoserine + NADP+ <=> L-Aspartate 4-semialdehyde + NADPH + H+ (R01775, EC 1.1.1.3). Catalysed by homoserine dehydrogenase: MXMO3_02251.

Name of this pathway: Lysine biosynthesis - Maritalea myrionectae
KEGG pathway mmyr00300
Class: Metabolism > Amino acid metabolism

Modules complete in this genome
- Lysine biosynthesis, succinyl-DAP pathway, aspartate => lysine (M00016)
